GMP biosynthesis in Amycolatopsis balhimycina DSM 5908

Class: Purine metabolism. Proteins placed by automatic annotation (unreviewed entries).

Sub-pathway: GMP from XMP (L-Gln route)
Step 1 of 1: GMP synthase (glutamine-hydrolyzing) (EC 6.3.5.2). Genes: guaA (DMA12_03250, A0A428X4N4)
  XMP + L-glutamine + ATP + H2O = GMP + L-glutamate + AMP + diphosphate + 2 H(+) [RHEA:11680]
